Organism: Oryza sativa Japonica Group
Source: MapMan bin assignment (MapMan store resource 541)

Genes assigned to this bin (2):
- LOC4337830 (histidine--tRNA ligase, cytoplasmic-like)
- LOC4330767 (histidine--tRNA ligase, chloroplastic/mitochondrial)

MapMan bin: Protein biosynthesis > aminoacyl-tRNA synthetase activities > histidine-tRNA ligase
Identifier: 17.2.10
Parent bin: Protein biosynthesis > aminoacyl-tRNA synthetase activities
